GMP biosynthesis in Ferroplasma acidiphilum

Class: Purine metabolism. Proteins placed by automatic annotation (unreviewed entries).

Sub-pathway: GMP from XMP (L-Gln route)
Step 1 of 1: GMP synthase (glutamine-hydrolyzing) (EC 6.3.5.2). Genes: guaAA (FAD_0422, A0A1V0N2G3), FAD_1773 (A0A1V0N658)
  XMP + L-glutamine + ATP + H2O = GMP + L-glutamate + AMP + diphosphate + 2 H(+) [RHEA:11680]
